Clusters of the STRING functional association network
Organism: Bacillus mycoides
Each line gives the genes, then the name.

ARJ19948.1, ARJ20559.1, ARJ20560.1, ARJ20561.1, ARJ20750.1, ARJ20751.1, ARJ22339.1, ARJ22385.1, nudF, ARJ23659.1, ARJ23660.1 -> Mixed, incl. Alcohol dehydrogenase GroES-like domain, and Cell envelope-related transcriptional attenuator domain
ARJ19948.1, ARJ20750.1, ARJ20751.1, ARJ22339.1, ARJ22385.1 -> Zinc-binding dehydrogenase
ARJ21678.1, iolS, ARJ21680.1, ARJ23090.1, ARJ23091.1 -> Mixed, incl. Aldo-keto reductase, and HTH ArsR-type DNA-binding domain
citN, ARJ20309.1, ARJ20310.1, ARJ21084.1, YgjG, ARJ21086.1, ARJ21087.1, ARJ21088.1, ARJ21089.1, ARJ21090.1, ARJ21091.1, ARJ22215.1, ARJ22216.1, ARJ22217.1, ARJ22218.1, ARJ22219.1, ARJ22220.1, ARJ22321.1, B7492_15480, ARJ22530.1, ARJ22531.1, ARJ22532.1, ARJ23027.1, ARJ23028.1, ARJ23029.1, ARJ23030.1, ARJ23146.1, ARJ23147.1, ARJ23148.1, ARJ23215.1, ARJ23216.1, ARJ23217.1, ARJ23218.1, ARJ23641.1, ARJ23642.1, ARJ23643.1, ARJ23644.1, ARJ23773.1, ARJ23774.1, ARJ23775.1, ARJ23776.1, ARJ23777.1, ARJ23778.1, ARJ23779.1, ARJ25184.1, ARJ24959.1, ARJ24960.1, ARJ24961.1, ARJ24962.1 -> Mixed, incl. ABC-2 family transporter protein, and ABC transporter-like, ATP-binding domain
citN, ARJ20309.1, ARJ20310.1, ARJ21084.1, YgjG, ARJ21086.1, ARJ21087.1, ARJ21088.1, ARJ21089.1, ARJ21090.1, ARJ21091.1, ARJ22215.1, ARJ22216.1, ARJ22217.1, ARJ22218.1, ARJ22219.1, ARJ22220.1, ARJ22321.1, ARJ23027.1, ARJ23028.1, ARJ23029.1, ARJ23030.1, ARJ23146.1, ARJ23147.1, ARJ23148.1, ARJ23215.1, ARJ23216.1, ARJ23217.1, ARJ23218.1, ARJ24959.1, ARJ24960.1, ARJ24961.1, ARJ24962.1 -> Mostly uncharacterized, incl. ABC-2 family transporter protein, and Thiosulfate transport
ARJ21084.1, YgjG, ARJ21086.1, ARJ21087.1, ARJ21088.1, ARJ21089.1, ARJ21090.1, ARJ21091.1, ARJ22321.1, ARJ23215.1, ARJ23216.1, ARJ23217.1, ARJ23218.1, ARJ24959.1, ARJ24960.1, ARJ24961.1, ARJ24962.1 -> Mixed, incl. ABC-2 family transporter protein, and adenosylmethionine-8-amino-7-oxononanoate transaminase activity
ARJ21086.1, ARJ21087.1, ARJ21088.1, ARJ21089.1, ARJ21090.1 -> Mixed, incl. ABC-2 family transporter protein, and Transcription regulator HTH, GntR
ARJ23215.1, ARJ23216.1, ARJ23217.1, ARJ23218.1, ARJ24959.1, ARJ24960.1, ARJ24961.1, ARJ24962.1 -> Mixed, incl. ABC-2 family transporter protein, and SGNH hydrolase-type esterase domain
ARJ22215.1, ARJ22216.1, ARJ22217.1, ARJ22218.1, ARJ22219.1, ARJ22220.1, ARJ23027.1, ARJ23028.1, ARJ23029.1, ARJ23030.1, ARJ23146.1, ARJ23147.1, ARJ23148.1 -> Mixed, incl. Thiosulfate transport, and ABC-2 type transporter
ARJ23027.1, ARJ23028.1, ARJ23029.1, ARJ23030.1, ARJ23146.1, ARJ23147.1, ARJ23148.1 -> Mixed, incl. Thiosulfate transport, and ABC-2 family transporter protein
ARJ22215.1, ARJ22216.1, ARJ22217.1, ARJ22218.1, ARJ22219.1, ARJ22220.1 -> Mixed, incl. 2-thiouracil desulfurase, and ABC-2 type transporter
B7492_15480, ARJ22530.1, ARJ22531.1, ARJ22532.1, ARJ23641.1, ARJ23642.1, ARJ23643.1, ARJ23644.1, ARJ23773.1, ARJ23774.1, ARJ23775.1, ARJ23776.1, ARJ23777.1, ARJ23778.1, ARJ23779.1, ARJ25184.1 -> Mixed, incl. ABC-2 family transporter protein, and Transcription regulator HTH, GntR
Hfq, hflX, glnR, ARJ23269.1, hflX-2, ARJ23271.1, hfq, miaA, ARJ23277.1, hup-2, cspC -> Mixed, incl. GTPase HflX, and Glycine transporter
ARJ23774.1, ARJ23775.1, ARJ23776.1, ARJ23777.1, ARJ23778.1 -> ABC-2 family transporter protein, and Transcription regulator HTH, GntR
B7492_15480, ARJ22530.1, ARJ22531.1, ARJ22532.1, ARJ23641.1, ARJ23642.1, ARJ23643.1, ARJ23644.1 -> Mixed, incl. Bacterial regulatory proteins, gntR family, and ABC-2 family transporter protein
Hfq, hflX, hfq, miaA, ARJ23277.1 -> Mixed, incl. GTPase HflX, and LSM domain superfamily
ARJ20483.1, ARJ20484.1, ARJ20602.1, ARJ25075.1, ARJ21350.1, ARJ21351.1, ARJ25092.1, ARJ21502.1, ARJ22043.1, ARJ22104.1, ARJ22106.1, ARJ22107.1, ARJ22108.1, ARJ22109.1, ARJ22110.1, ARJ22210.1, ARJ22211.1, ARJ22291.1, ARJ22292.1, ARJ22293.1, ARJ22295.1, ARJ22296.1, ARJ22297.1, ARJ22579.1, ARJ22580.1, ARJ22581.1, B7492_16515, ARJ22713.1, ARJ23225.1, ARJ23226.1, ARJ23227.1, ARJ23228.1, ARJ23229.1, ARJ23569.1, ARJ23570.1, ARJ24137.1, ARJ24138.1, ARJ24139.1, B7492_26265, ARJ24569.1, ARJ24570.1, ARJ24676.1, ARJ24677.1, ARJ25224.1, ARJ24678.1, ARJ24933.1, ARJ24934.1, ARJ24935.1 -> Mixed, incl. ABC transporter transmembrane region, and Helix_turn_helix, mercury resistance
ARJ20483.1, ARJ20484.1, ARJ20602.1, ARJ25075.1, ARJ21350.1, ARJ21351.1, ARJ25092.1, ARJ21502.1, ARJ22043.1, ARJ22210.1, ARJ22211.1, ARJ22579.1, ARJ22580.1, ARJ22581.1, B7492_16515, ARJ22713.1, ARJ23569.1, ARJ23570.1, ARJ24137.1, ARJ24138.1, ARJ24139.1, B7492_26265, ARJ24569.1, ARJ24570.1, ARJ24933.1, ARJ24934.1, ARJ24935.1 -> Mixed, incl. Helix_turn_helix, mercury resistance, and Drug resistance transporter EmrB-like
ARJ20483.1, ARJ20484.1, ARJ22043.1, ARJ22210.1, ARJ22211.1, ARJ22579.1, ARJ22580.1, ARJ22581.1, B7492_16515, ARJ22713.1, ARJ23569.1, ARJ23570.1, ARJ24137.1, ARJ24138.1, ARJ24139.1 -> Mixed, incl. Drug resistance transporter EmrB-like, and Transcriptional regulator TetR, C-terminal, Firmicutes type
ARJ20483.1, ARJ20484.1, ARJ22043.1, ARJ24137.1, ARJ24138.1, ARJ24139.1 -> Mixed, incl. Drug resistance transporter EmrB-like, and HlyD family secretion protein
ARJ22210.1, ARJ22211.1, ARJ22580.1, B7492_16515, ARJ22713.1 -> Mixed, incl. Protein of unknown function (DUF3533), and Transcriptional regulator TetR, C-terminal, Firmicutes type
ARJ20602.1, ARJ25075.1, ARJ21350.1, ARJ21351.1, ARJ25092.1, ARJ21502.1, B7492_26265, ARJ24569.1, ARJ24570.1, ARJ24933.1, ARJ24934.1, ARJ24935.1 -> Mixed, incl. MerR-type HTH domain, and K+/H+ exchanger
ARJ21350.1, ARJ21351.1, ARJ25092.1, ARJ21502.1, B7492_26265, ARJ24569.1, ARJ24570.1 -> Mixed, incl. TipAS antibiotic-recognition domain, and K+/H+ exchanger
ARJ20602.1, ARJ25075.1, ARJ24933.1, ARJ24934.1, ARJ24935.1 -> MerR-type HTH domain, and Glycerophosphodiester phosphodiesterase domain
ARJ22104.1, ARJ22106.1, ARJ22107.1, ARJ22108.1, ARJ22109.1, ARJ22110.1, ARJ22291.1, ARJ22292.1, ARJ22293.1, ARJ22295.1, ARJ22296.1, ARJ22297.1, ARJ23225.1, ARJ23226.1, ARJ23227.1, ARJ23228.1, ARJ23229.1, ARJ24676.1, ARJ24677.1, ARJ25224.1, ARJ24678.1 -> Mixed, incl. ABC transporter transmembrane region, and MOSC domain
ARJ22104.1, ARJ22106.1, ARJ22107.1, ARJ22108.1, ARJ22109.1, ARJ22110.1, ARJ23225.1, ARJ23226.1, ARJ23227.1, ARJ23228.1, ARJ23229.1 -> Mixed, incl. Type 1 protein exporter, and MOSC domain
ARJ22104.1, ARJ22106.1, ARJ22107.1, ARJ22108.1, ARJ22109.1, ARJ22110.1 -> Mixed, incl. MOSC domain, and Concanavalin A-like lectin/glucanase domain superfamily
ARJ23225.1, ARJ23226.1, ARJ23227.1, ARJ23228.1, ARJ23229.1 -> Mixed, incl. Glycoside hydrolase, family 25, and Protein insertion into membrane
ARJ22291.1, ARJ22292.1, ARJ22293.1, ARJ22295.1, ARJ22296.1, ARJ22297.1 -> Mixed, incl. UvrC/Cho-like, GIY-YIG domain, and Response to nitrosative stress
ARJ20202.1, ARJ20203.1, ARJ20204.1, ARJ20205.1, ARJ20206.1, ARJ25059.1, ARJ20816.1, ARJ20817.1, ARJ20818.1, ARJ20819.1, ARJ21512.1, ARJ21513.1, ARJ22034.1, B7492_13415, ARJ22285.1, ARJ22286.1, ARJ22377.1, ARJ22888.1, B7492_17945, ARJ23761.1, ARJ24362.1, ARJ24363.1, ARJ24364.1, yumC, ARJ24536.1, ARJ24537.1, ARJ24940.1 -> Mixed, incl. Haloacid dehalogenase-like hydrolase, and Suppression of phagosomal maturation
ARJ20202.1, ARJ20203.1, ARJ20204.1, ARJ20205.1, ARJ20206.1, ARJ25059.1, ARJ21512.1, ARJ21513.1, B7492_13415, B7492_17945, ARJ24537.1 -> Mostly uncharacterized, incl. DnaJ homologue, subfamily C, member 28, conserved domain, and MFS/sugar transport protein
ARJ20202.1, ARJ20203.1, ARJ20204.1, ARJ20205.1, ARJ20206.1, ARJ25059.1 -> Mixed, incl. DnaJ homologue, subfamily C, member 28, conserved domain, and MFS/sugar transport protein
ARJ21512.1, ARJ21513.1, B7492_13415, B7492_17945, ARJ24537.1 -> Mixed, incl. Alpha/beta hydrolase family, and Transmembrane secretion effector
ARJ22034.1, ARJ22285.1, ARJ22286.1, ARJ22377.1, ARJ22888.1, ARJ23761.1, ARJ24362.1, ARJ24363.1, ARJ24364.1, yumC, ARJ24536.1, ARJ24940.1 -> Mixed, incl. Haloacid dehalogenase-like hydrolase, and dGTPase activity
ARJ22888.1, ARJ24362.1, ARJ24363.1, ARJ24364.1, ARJ24940.1 -> Mixed, incl. dGTPase activity, and L-phosphoserine phosphatase activity
ARJ22285.1, ARJ22286.1, ARJ22377.1, ARJ23761.1, yumC, ARJ24536.1 -> Mixed, incl. Ferredoxin--NADP reductase, type 2, and Integron-associated effector binding protein
ARJ19949.1, ARJ19950.1, ARJ19951.1, ARJ19952.1, ARJ19953.1, ARJ20425.1, ARJ20426.1, ARJ20427.1, ARJ20428.1, ARJ20805.1, ARJ21819.1, ARJ21821.1, ARJ21822.1, ARJ21823.1, ARJ22068.1, ARJ22083.1, ARJ22146.1, ARJ22332.1, ARJ22333.1, ARJ22334.1, ARJ22507.1, ARJ22508.1, ARJ22509.1, ARJ22510.1, ARJ22511.1, ARJ22512.1, ARJ22905.1, ARJ23086.1, gltR-2, ARJ23088.1, ARJ23089.1, ARJ23448.1, ARJ23449.1, ARJ23450.1, B7492_21385, ARJ23596.1, ARJ23597.1, ARJ24634.1, ARJ25227.1, ARJ25006.1 -> Mostly uncharacterized, incl. Major Facilitator Superfamily, and YoqO-like protein
ARJ20425.1, ARJ20426.1, ARJ20427.1, ARJ20428.1, ARJ22332.1, ARJ22333.1, ARJ22334.1, ARJ22507.1, ARJ22508.1, ARJ22509.1, ARJ22510.1, ARJ22511.1, ARJ22512.1, ARJ22905.1, ARJ23448.1, ARJ23449.1, ARJ23450.1, B7492_21385, ARJ23596.1, ARJ23597.1, ARJ24634.1 -> Mostly uncharacterized, incl. YoqO-like protein, and Protein of unknown function (DUF1129)
ARJ22332.1, ARJ22333.1, ARJ22334.1, ARJ22507.1, ARJ22508.1, ARJ22509.1, ARJ22510.1, ARJ22511.1, ARJ22512.1, ARJ22905.1, B7492_21385, ARJ23596.1, ARJ23597.1, ARJ24634.1 -> Mostly uncharacterized, incl. Protein of unknown function (DUF1129), and CcdC protein
ARJ22332.1, ARJ22333.1, ARJ22334.1, B7492_21385, ARJ23596.1, ARJ23597.1, ARJ24634.1 -> Mixed, incl. Protein of unknown function (DUF1129), and CcdC protein
